Pathway: Peptidoglycan biosynthesis - Lachnoanaerobaculum umeaense
KEGG pathway lua00550
Organism: Lachnoanaerobaculum umeaense (Prokaryotes > Bacteria > Clostridia > Lachnoanaerobaculum)
The steps and any description are KEGG's general ones. This genome's genes are matched to them by orthology.
Class: Metabolism > Glycan biosynthesis and metabolism

Reactions:
- UDP-N-acetyl-alpha-D-glucosamine => UDP-N-acetyl-3-(1-carboxyvinyl)-D-glucosamine. Phosphoenolpyruvate + UDP-N-acetyl-alpha-D-glucosamine <=> UDP-N-acetyl-3-(1-carboxyvinyl)-D-glucosamine + Orthophosphate (R00660, EC 2.5.1.7). Catalysed by UDP-N-acetylglucosamine 1-carboxyvinyltransferase: D4A81_09210.
- UDP-N-acetyl-3-(1-carboxyvinyl)-D-glucosamine => UDP-N-acetylmuramate. UDP-N-acetylmuramate + NAD+ <=> UDP-N-acetyl-3-(1-carboxyvinyl)-D-glucosamine + NADH + H+ (R03191, EC 1.3.1.98). Catalysed by UDP-N-acetylmuramate dehydrogenase: D4A81_01575.
- UDP-N-acetylmuramate => UDP-N-acetylmuramoyl-L-alanine. ATP + UDP-N-acetylmuramate + L-Alanine <=> ADP + Orthophosphate + UDP-N-acetylmuramoyl-L-alanine (R03193, EC 6.3.2.8). Catalysed by UDP-N-acetylmuramate--alanine ligase: murC (D4A81_03095).
- UDP-N-acetylmuramoyl-L-alanine => UDP-N-acetylmuramoyl-L-alanyl-D-glutamate. ATP + UDP-N-acetylmuramoyl-L-alanine + D-Glutamate <=> ADP + Orthophosphate + UDP-N-acetylmuramoyl-L-alanyl-D-glutamate (R02783, EC 6.3.2.9). Catalysed by UDP-N-acetylmuramoylalanine--D-glutamate ligase: murD (D4A81_08605).
- UDP-N-acetylmuramoyl-L-alanyl-gamma-D-glutamyl-L-lysine + D-Alanyl-D-alanine => UDPMurNAc(oyl-L-Ala-D-gamma-Glu-L-Lys-D-Ala-D-Ala). ATP + UDP-N-acetylmuramoyl-L-alanyl-gamma-D-glutamyl-L-lysine + D-Alanyl-D-alanine <=> ADP + Orthophosphate + UDPMurNAc(oyl-L-Ala-D-gamma-Glu-L-Lys-D-Ala-D-Ala) (R04573, EC 6.3.2.10). Catalysed by UDP-N-acetylmuramoyl-tripeptide--D-alanyl-D-alanine ligase: murF (D4A81_03800).
- UDPMurNAc(oyl-L-Ala-D-gamma-Glu-L-Lys-D-Ala-D-Ala) + di-trans,poly-cis-Undecaprenyl phosphate => MurAc(oyl-L-Ala-D-gamma-Glu-L-Lys-D-Ala-D-Ala)-diphospho-undecaprenol. UDPMurNAc(oyl-L-Ala-D-gamma-Glu-L-Lys-D-Ala-D-Ala) + di-trans,poly-cis-Undecaprenyl phosphate <=> UMP + MurAc(oyl-L-Ala-D-gamma-Glu-L-Lys-D-Ala-D-Ala)-diphospho-undecaprenol (R05629, EC 2.7.8.13). Catalysed by phospho-N-acetylmuramoyl-pentapeptide-transferase: D4A81_08610.
- MurAc(oyl-L-Ala-D-gamma-Glu-L-Lys-D-Ala-D-Ala)-diphospho-undecaprenol => Undecaprenyl-diphospho-N-acetylmuramoyl-(N-acetylglucosamine)-L-alanyl-gamma-D-glutamyl-L-lysyl-D-alanyl-D-alanine. MurAc(oyl-L-Ala-D-gamma-Glu-L-Lys-D-Ala-D-Ala)-diphospho-undecaprenol + UDP-N-acetyl-alpha-D-glucosamine <=> Undecaprenyl-diphospho-N-acetylmuramoyl-(N-acetylglucosamine)-L-alanyl-gamma-D-glutamyl-L-lysyl-D-alanyl-D-alanine + UDP (R05662, EC 2.4.1.227). Catalysed by UDP-N-acetylglucosamine--N-acetylmuramyl-(pentapeptide) pyrophosphoryl-undecaprenol N-acetylglucosamine transferase: D4A81_00960.
- UDP-N-acetylmuramoyl-L-alanyl-D-glutamate => UDP-N-acetylmuramoyl-L-alanyl-gamma-D-glutamyl-meso-2,6-diaminopimelate. ATP + UDP-N-acetylmuramoyl-L-alanyl-D-glutamate + meso-2,6-Diaminoheptanedioate <=> ADP + Orthophosphate + UDP-N-acetylmuramoyl-L-alanyl-gamma-D-glutamyl-meso-2,6-diaminopimelate (R02788, EC 6.3.2.13). Catalysed by UDP-N-acetylmuramoyl-L-alanyl-D-glutamate--2,6-diaminopimelate ligase: D4A81_03795.
- UDP-N-acetylmuramoyl-L-alanyl-gamma-D-glutamyl-meso-2,6-diaminopimelate + D-Alanyl-D-alanine => UDP-N-acetylmuramoyl-L-alanyl-D-glutamyl-6-carboxy-L-lysyl-D-alanyl-D-alanine. ATP + UDP-N-acetylmuramoyl-L-alanyl-gamma-D-glutamyl-meso-2,6-diaminopimelate + D-Alanyl-D-alanine <=> ADP + Orthophosphate + UDP-N-acetylmuramoyl-L-alanyl-D-glutamyl-6-carboxy-L-lysyl-D-alanyl-D-alanine (R04617, EC 6.3.2.10). Catalysed by UDP-N-acetylmuramoyl-tripeptide--D-alanyl-D-alanine ligase: murF.
- UDP-N-acetylmuramoyl-L-alanyl-D-glutamyl-6-carboxy-L-lysyl-D-alanyl-D-alanine + di-trans,poly-cis-Undecaprenyl phosphate => Undecaprenyl-diphospho-N-acetylmuramoyl-L-alanyl-D-glutamyl-meso-2,6-diaminopimeloyl-D-alanyl-D-alanine. UDP-N-acetylmuramoyl-L-alanyl-D-glutamyl-6-carboxy-L-lysyl-D-alanyl-D-alanine + di-trans,poly-cis-Undecaprenyl phosphate <=> UMP + Undecaprenyl-diphospho-N-acetylmuramoyl-L-alanyl-D-glutamyl-meso-2,6-diaminopimeloyl-D-alanyl-D-alanine (R05630, EC 2.7.8.13). Catalysed by phospho-N-acetylmuramoyl-pentapeptide-transferase: D4A81_08610.
- Undecaprenyl-diphospho-N-acetylmuramoyl-L-alanyl-D-glutamyl-meso-2,6-diaminopimeloyl-D-alanyl-D-alanine => Undecaprenyl-diphospho-N-acetylmuramoyl-(N-acetylglucosamine)-L-alanyl-D-glutamyl-meso-2,6-diaminopimeloyl-D-alanyl-D-alanine. Undecaprenyl-diphospho-N-acetylmuramoyl-L-alanyl-D-glutamyl-meso-2,6-diaminopimeloyl-D-alanyl-D-alanine + UDP-N-acetyl-alpha-D-glucosamine <=> Undecaprenyl-diphospho-N-acetylmuramoyl-(N-acetylglucosamine)-L-alanyl-D-glutamyl-meso-2,6-diaminopimeloyl-D-alanyl-D-alanine + UDP (R05032, EC 2.4.1.227). Catalysed by UDP-N-acetylglucosamine--N-acetylmuramyl-(pentapeptide) pyrophosphoryl-undecaprenol N-acetylglucosamine transferase: D4A81_00960.
- UDP-N-acetyl-3-(1-carboxyvinyl)-D-glucosamine => UDP-N-acetylmuramate. UDP-N-acetylmuramate + NADP+ <=> UDP-N-acetyl-3-(1-carboxyvinyl)-D-glucosamine + NADPH + H+ (R03192, EC 1.3.1.98). Catalysed by UDP-N-acetylmuramate dehydrogenase: D4A81_01575.
- D-Alanine <=> D-Alanyl-D-alanine. ATP + 2 D-Alanine <=> ADP + Orthophosphate + D-Alanyl-D-alanine (R01150, EC 6.3.2.4). Catalysed by D-alanine-D-alanine ligase: D4A81_12320.
- di-trans,poly-cis-Undecaprenol => di-trans,poly-cis-Undecaprenyl phosphate. ATP + di-trans,poly-cis-Undecaprenol <=> ADP + di-trans,poly-cis-Undecaprenyl phosphate (R05626, EC 2.7.1.66). Catalysed by undecaprenol kinase: D4A81_01290.
- trans,trans-Farnesyl diphosphate => di-trans,poly-cis-Undecaprenyl diphosphate. trans,trans-Farnesyl diphosphate + 8 Isopentenyl diphosphate <=> di-trans,poly-cis-Undecaprenyl diphosphate + 8 Diphosphate (R06447, EC 2.5.1.31). Catalysed by undecaprenyl diphosphate synthase: D4A81_06015.
- di-trans,poly-cis-Undecaprenyl diphosphate => di-trans,poly-cis-Undecaprenyl phosphate. di-trans,poly-cis-Undecaprenyl diphosphate + H2O <=> di-trans,poly-cis-Undecaprenyl phosphate + Orthophosphate (R05627, EC 3.6.1.27). Catalysed by undecaprenyl-diphosphatase: D4A81_06930.

Other genes on the map:
- D4A81_02605: penicillin-binding protein [K05366; EC 2.4.99.28, 3.4.16.4]
- D4A81_08600: cell division protein FtsW [K03588; EC 2.4.99.28]
- D4A81_05345: rod shape-determining protein RodA [K05837; EC 2.4.99.28]
- D4A81_05340: penicillin-binding protein [K05515; EC 3.4.16.4]
- D4A81_08615: penicillin-binding protein 2 [K08384]
- D4A81_05355: D-alanyl-D-alanine carboxypeptidase [K07258; EC 3.4.16.4]
- D4A81_07995: D-alanyl-D-alanine carboxypeptidase [K07258; EC 3.4.16.4]
- D4A81_11625: D-alanyl-D-alanine carboxypeptidase [K07258; EC 3.4.16.4]
